A KEGG organism pathway
Organism: Shewanella livingstonensis (Prokaryotes > Bacteria > other Gammaproteobacteria > Shewanella)
Genes are placed on KEGG's reference pathway by orthology. The organism may not use every step.

[Reaction sequence 1]
1) D-Galactose <=> alpha-D-Galactose (R10619, EC 5.1.3.3). Catalysed by aldose 1-epimerase: EGC82_20455.
2) alpha-D-Galactose => alpha-D-Galactose 1-phosphate. ATP + alpha-D-Galactose <=> ADP + alpha-D-Galactose 1-phosphate (R01092, EC 2.7.1.6). Catalysed by galactokinase: galK (EGC82_00920), galK (EGC82_20450).
3) alpha-D-Galactose 1-phosphate + UDP-glucose <=> UDP-alpha-D-galactose + D-Glucose 1-phosphate. UDP-glucose + alpha-D-Galactose 1-phosphate <=> D-Glucose 1-phosphate + UDP-alpha-D-galactose (R00955, EC 2.7.7.12). Catalysed by UDPglucose--hexose-1-phosphate uridylyltransferase: EGC82_00915.
4) UDP-alpha-D-galactose <=> UDP-glucose. UDP-glucose <=> UDP-alpha-D-galactose (R00291, EC 5.1.3.2). Catalysed by UDP-glucose 4-epimerase: galE (EGC82_14690).

[Further reactions]
2-Dehydro-3-deoxy-D-galactonate => 2-Dehydro-3-deoxy-6-phospho-D-galactonate. ATP + 2-Dehydro-3-deoxy-D-galactonate <=> ADP + 2-Dehydro-3-deoxy-6-phospho-D-galactonate (R03387, EC 2.7.1.58). Catalysed by 2-dehydro-3-deoxygalactonokinase: EGC82_00900.
Galactan => D-Galactose. Galactan + H2O <=> D-Galactose + Galactan (R01105, EC 3.2.1.23). Catalysed by beta-galactosidase: EGC82_00880.
alpha-D-Galactosyl-(1->3)-1D-myo-inositol <=> D-Galactose + myo-Inositol. alpha-D-Galactosyl-(1->3)-1D-myo-inositol + H2O <=> myo-Inositol + D-Galactose (R01194, EC 3.2.1.22). Catalysed by alpha-galactosidase: EGC82_00885.
Raffinose => Sucrose. Raffinose + H2O <=> D-Galactose + Sucrose (R01103, EC 3.2.1.22). Catalysed by alpha-galactosidase: EGC82_00885.
Sucrose => D-Glucose + D-Fructose. Sucrose + H2O <=> D-Fructose + D-Glucose (R00801, EC 3.2.1.20). Catalysed by alpha-glucosidase: EGC82_12735, EGC82_12855.
Melibiose => D-Galactose + D-Glucose. Melibiose + H2O <=> D-Galactose + D-Glucose (R01101, EC 3.2.1.22). Catalysed by alpha-galactosidase: EGC82_00885.
Stachyose => D-Galactose + Raffinose. Stachyose + H2O <=> Raffinose + D-Galactose (R03634, EC 3.2.1.22). Catalysed by alpha-galactosidase: EGC82_00885.
D-Gal alpha 1->6D-Gal alpha 1->6D-Glucose => Melibiose + D-Galactose. D-Gal alpha 1->6D-Gal alpha 1->6D-Glucose + H2O <=> D-Galactose + Melibiose (R05549, EC 3.2.1.22). Catalysed by alpha-galactosidase: EGC82_00885.
D-Glucose 1-phosphate <=> UDP-glucose. UTP + D-Glucose 1-phosphate <=> Diphosphate + UDP-glucose (R00289, EC 2.7.7.9). Catalysed by UTP--glucose-1-phosphate uridylyltransferase: galU (EGC82_14365), galU (EGC82_16290).
D-Glucose 1-phosphate <=> alpha-D-Glucose 6-phosphate (R00959, EC 5.4.2.2). Catalysed by phosphoglucomutase: EGC82_11995.
3-beta-D-Galactosyl-sn-glycerol <=> Glycerol + D-Galactose. 3-beta-D-Galactosyl-sn-glycerol + H2O <=> D-Galactose + Glycerol (R01104, EC 3.2.1.22). Catalysed by alpha-galactosidase: EGC82_00885.
Epimelibiose <=> D-Mannose + D-Galactose. Epimelibiose + H2O <=> D-Mannose + D-Galactose (R01329, EC 3.2.1.22). Catalysed by alpha-galactosidase: EGC82_00885.
Melibiitol <=> D-Sorbitol + D-Galactose. Melibiitol + H2O <=> D-Sorbitol + D-Galactose (R02926, EC 3.2.1.22). Catalysed by alpha-galactosidase: EGC82_00885.

Name of this pathway: Galactose metabolism - Shewanella livingstonensis
KEGG pathway slj00052
Class: Metabolism > Carbohydrate metabolism

[Modules complete in this genome]
Galactose degradation, Leloir pathway, galactose => alpha-D-glucose-1P (M00632)
UDP-Gal biosynthesis, Gal => UDP-Gal (M00554)
